Pentose phosphate pathway in Rhodococcus triatomae

Class: Carbohydrate degradation. Proteins placed by automatic annotation (unreviewed entries).

Sub-pathway: D-glyceraldehyde 3-phosphate and beta-D-fructose 6-phosphate from D-ribose 5-phosphate and D-xylulose 5-phosphate (non-oxidative stage)
Step 2 of 3: transaldolase (EC 2.2.1.2). Genes: tal (SAMN05444695_10795, A0A1G8KCG7)
  D-sedoheptulose 7-phosphate + D-glyceraldehyde 3-phosphate = D-erythrose 4-phosphate + beta-D-fructose 6-phosphate [RHEA:17053]

Sub-pathway: D-ribulose 5-phosphate from D-glucose 6-phosphate (oxidative stage)
Step 1 of 3: glucose-6-phosphate dehydrogenase (NADP(+)) (EC 1.1.1.49); glucose-6-phosphate dehydrogenase [NAD(P)(+)] (EC 1.1.1.363). Genes: zwf (SAMN05444695_10796, A0A1G8KCR5)
  D-glucose 6-phosphate + NADP(+) = 6-phospho-D-glucono-1,5-lactone + NADPH + H(+) [RHEA:15841]
Step 2 of 3: 6-phosphogluconolactonase (EC 3.1.1.31). Genes: pgl (SAMN05444695_10798, A0A1G8KEH7)
  6-phospho-D-glucono-1,5-lactone + H2O = 6-phospho-D-gluconate + H(+) [RHEA:12556]
Step 3 of 3: phosphogluconate dehydrogenase (NADP(+)-dependent, decarboxylating) (EC 1.1.1.44). Genes: SAMN05444695_10736 (A0A1G8K7X8)
  6-phospho-D-gluconate + NADP(+) = D-ribulose 5-phosphate + CO2 + NADPH [RHEA:10116]
